# Peroxisome - Phaeobacter piscinae
KEGG pathway ppic04146
Organism: Phaeobacter piscinae (Prokaryotes > Bacteria > Alphaproteobacteria > Phaeobacter)
Projected from a reference pathway through KEGG orthologs, so not all of it need apply to this organism.
Class: Cellular Processes > Transport and catabolism

## Genes
* PhaeoP14_02762: alpha-methylacyl-CoA racemase [K01796; EC 5.1.99.4]
* PhaeoP14_00182: putative long-chain-fatty-acid-CoA ligase [K01897; EC 6.2.1.3]
* PhaeoP14_00333: putative crotonobetaine/carnitine-CoA ligase [K01897; EC 6.2.1.3]
* PhaeoP14_03063: Long-chain acyl-CoA synthetase (AMP-forming) [K01897; EC 6.2.1.3]
* PhaeoP14_02792: putative NADH pyrophosphatase [K03426; EC 3.6.1.22]
* PhaeoP14_02182: putative serine-glyoxylate aminotransferase [K00830; EC 2.6.1.44, 2.6.1.45, 2.6.1.51]
* icd (PhaeoP14_02595): isocitrate dehydrogenase [NADP] [K00031; EC 1.1.1.42]
* PhaeoP14_00952: hydroxymethylglutaryl-CoA lyase [K01640; EC 4.1.3.4]
* PhaeoP14_00139: Catalase [K03781; EC 1.11.1.6]
* sodB (PhaeoP14_01758): superoxide dismutase SodB [K04564; EC 1.15.1.1]
